Amino acid metabolism > biosynthesis > aspartate family > aspartate-derived amino acids > isoleucine > ketol-acid reductoisomerase
Helianthus annuus, MapMan bin assignment (PLAZA 5.0)

Identifier: 4.1.2.2.8.4
Parent bin: Amino acid metabolism > biosynthesis > aspartate family > aspartate-derived amino acids > isoleucine

Genes assigned to this bin (4):
- HanXRQChr08g0218111
- HanXRQChr16g0526211
- HanXRQChr06g0171391
- HanXRQChr17g0541211
